Pathway: Histidine metabolism - Fundidesulfovibrio sp. YSD1
KEGG pathway fun00340
Organism: Fundidesulfovibrio sp. YSD1
Genes are placed on KEGG's reference pathway by orthology. The organism may not use every step.
Only part of this genome's gene assignments is listed here.
Class: Metabolism > Amino acid metabolism

Reactions
- 3-(Imidazol-4-yl)-2-oxopropyl phosphate <=> L-Histidinol phosphate. L-Histidinol phosphate + 2-Oxoglutarate <=> 3-(Imidazol-4-yl)-2-oxopropyl phosphate + L-Glutamate (R03243, EC 2.6.1.9). Catalysed by histidinol-phosphate aminotransferase: hisC_1 (YSD1_23230).
